Pathway: Steroid degradation - Sphingomonas hengshuiensis
KEGG pathway sphi00984
Organism: Sphingomonas hengshuiensis (Prokaryotes > Bacteria > Alphaproteobacteria > Sphingomonas)
Projected from a reference pathway through KEGG orthologs, so not all of it need apply to this organism.
Class: Metabolism > Xenobiotics biodegradation and metabolism

Reactions:
* 3-Hydroxy-9,10-secoandrosta-1,3,5(10)-triene-9,17-dione => 3,4-Dihydroxy-9,10-secoandrosta-1,3,5(10)-triene-9,17-dione. 3-Hydroxy-9,10-secoandrosta-1,3,5(10)-triene-9,17-dione + Reduced FMN + Oxygen <=> 3,4-Dihydroxy-9,10-secoandrosta-1,3,5(10)-triene-9,17-dione + FMN + H2O (R09819, EC 1.14.14.12). Catalysed by 3-hydroxy-9,10-secoandrosta-1,3,5(10)-triene-9,17-dione monooxygenase: TS85_13285.
* 3-[(3aS,4S,5R,7aS)-5-Hydroxy-7a-methyl-1-oxooctahydro-1H-inden-4-yl]-3-oxopropanoyl-CoA => Acetyl-CoA + (3aS,4S,5R,7aS)-5-Hydroxy-7a-methyl-1-oxooctahydro-1H-indene-4-carboxyl-CoA. 3-[(3aS,4S,5R,7aS)-5-Hydroxy-7a-methyl-1-oxooctahydro-1H-inden-4-yl]-3-oxopropanoyl-CoA + CoA <=> (3aS,4S,5R,7aS)-5-Hydroxy-7a-methyl-1-oxooctahydro-1H-indene-4-carboxyl-CoA + Acetyl-CoA (R13479, EC 2.3.1.16). Catalysed by acetyl-CoA acyltransferase: TS85_01085, TS85_02740, TS85_04565, TS85_18170.
* (3aS,4S,5R,7aS)-5-Hydroxy-7a-methyl-1-oxooctahydro-1H-indene-4-carboxyl-CoA <=> (7aS)-7a-Methyl-1,5-dioxo-2,3,5,6,7,7a-hexahydro-1H-indene-4-carboxyl-CoA (R13480). Catalysed by acyl-CoA dehydrogenase: TS85_04490.
* (7aS)-7a-Methyl-1,5-dioxo-2,3,5,6,7,7a-hexahydro-1H-indene-4-carboxyl-CoA => (3R)-2-(2-carboxyethyl)-3-methyl-6-oxocyclohex-1-ene-1-carboxyl-CoA. (7aS)-7a-Methyl-1,5-dioxo-2,3,5,6,7,7a-hexahydro-1H-indene-4-carboxyl-CoA + H2O <=> (3R)-2-(2-carboxyethyl)-3-methyl-6-oxocyclohex-1-ene-1-carboxyl-CoA (R13481, EC 4.1.-.-). Catalysed by HIEC-CoA hydrolase: TS85_04495.
* (3R)-2-(2-carboxyethyl)-3-methyl-6-oxocyclohex-1-ene-1-carboxyl-CoA => 9-Carboxy-6-methyl-3,7-dioxononanoyl-CoA. (3R)-2-(2-carboxyethyl)-3-methyl-6-oxocyclohex-1-ene-1-carboxyl-CoA + H2O <=> 9-Carboxy-6-methyl-3,7-dioxononanoyl-CoA (R13482, EC 4.1.-.-). Catalysed by COCHEA-CoA hydrolase alpha subunit: TS85_04475; COCHEA-CoA hydrolase beta subunit: TS85_04480.
* 9-Carboxy-6-methyl-3,7-dioxononanoyl-CoA => Acetyl-CoA + 7-Carboxy-4-methyl-5-oxoheptanoyl-CoA. 9-Carboxy-6-methyl-3,7-dioxononanoyl-CoA + CoA <=> 7-Carboxy-4-methyl-5-oxoheptanoyl-CoA + Acetyl-CoA (R13483, EC 2.3.1.16). Catalysed by acetyl-CoA acyltransferase: TS85_01085, TS85_02740, TS85_04565, TS85_18170.
* 7-Carboxy-4-methyl-5-oxoheptanoyl-CoA => (2E)-7-Carboxy-4-methyl-5-oxohept-2-enoyl-CoA. 7-Carboxy-4-methyl-5-oxoheptanoyl-CoA + Acceptor <=> (2E)-7-Carboxy-4-methyl-5-oxohept-2-enoyl-CoA + Reduced acceptor (R13484, EC 1.3.99.-). Catalysed by acyl-CoA dehydrogenase: TS85_04500.
* (2E)-7-Carboxy-4-methyl-5-oxohept-2-enoyl-CoA => 7-Carboxy-3-hydroxy-4-methyl-5-oxoheptanoyl-CoA. (2E)-7-Carboxy-4-methyl-5-oxohept-2-enoyl-CoA + H2O <=> 7-Carboxy-3-hydroxy-4-methyl-5-oxoheptanoyl-CoA (R13485, EC 4.2.1.-). Catalysed by enoyl-CoA hydratase: TS85_04485.
* (25R)-3-Oxocholest-4-en-26-oyl-CoA <=> (25S)-3-Oxocholest-4-en-26-oyl-CoA (R13462, EC 5.1.99.4). Catalysed by alpha-methylacyl-CoA racemase: TS85_11335, TS85_14830, TS85_19445.
* 3,24-Dioxocholest-4-en-26-oyl-CoA => Propanoyl-CoA + 3-Oxochol-4-en-24-oyl-CoA. 3,24-Dioxocholest-4-en-26-oyl-CoA + CoA <=> 3-Oxochol-4-en-24-oyl-CoA + Propanoyl-CoA (R13467, EC 2.3.1.16). Catalysed by acetyl-CoA acyltransferase: TS85_01085, TS85_02740, TS85_04565, TS85_18170.
* 3,22-Dioxochol-4-en-24-oyl-CoA => Acetyl-CoA + 3-Oxopregnene-20-carboxyl-CoA. 3,22-Dioxochol-4-en-24-oyl-CoA + CoA <=> 3-Oxopregnene-20-carboxyl-CoA + Acetyl-CoA (R13471, EC 2.3.1.16). Catalysed by acetyl-CoA acyltransferase: TS85_01085, TS85_02740, TS85_04565, TS85_18170.
